23S rRNA modification in Cupidesulfovibrio liaohensis KPS

Genome GCF_031326125.1 (Thermodesulfobacteriota); 8 of 12 orthologous groups present.

- RlmE, 23S rRNA U2552 (ribose-2'-O)-methylase RlmE/FtsJ (COG0293; EC 2.1.1.166): KPS_RS18280 (WP_309541514.1, 201 aa)
  uridine(2552) in 23S rRNA + S-adenosyl-L-methionine = 2'-O-methyluridine(2552) in 23S rRNA + S-adenosyl-L-homocysteine + H(+)
- RlmH, 23S rRNA pseudoU1915 N3-methylase RlmH (COG1576; EC 2.1.1.177): KPS_RS05180 (WP_309542364.1, 155 aa)
  pseudouridine(1915) in 23S rRNA + S-adenosyl-L-methionine = N(3)-methylpseudouridine(1915) in 23S rRNA + S-adenosyl-L-homocysteine + H(+)
- RlmK, 23S rRNA G2069 N7-methylase RlmK or C1962 C5-methylase RlmI (COG1092; EC 2.1.1.264): KPS_RS09790 (WP_309540108.1, 401 aa)
  guanosine(2069) in 23S rRNA + S-adenosyl-L-methionine = N(2)-methylguanosine(2069) in 23S rRNA + S-adenosyl-L-homocysteine + H(+)
- RlmM, 23S rRNA C2498 (ribose-2'-O)-methylase RlmM (COG2933; EC 2.1.1.186): KPS_RS13920 (WP_309540797.1, 310 aa)
  cytidine(2498) in 23S rRNA + S-adenosyl-L-methionine = 2'-O-methylcytidine(2498) in 23S rRNA + S-adenosyl-L-homocysteine + H(+)
- RlmN, 23S rRNA A2503 and tRNA A37 adenine C2-methylase RlmN (COG0820; EC 2.1.1.192): KPS_RS08545 (WP_309542897.1, 368 aa)
  (1) adenosine(2503) in 23S rRNA + 2 reduced [2Fe-2S]-[ferredoxin] + 2 S-adenosyl-L-methionine = 2-methyladenosine(2503) in 23S rRNA + 5'-deoxyadenosine + L-methionine + 2 oxidized [2Fe-2S]-[ferredoxin] + S-adenosyl-L-homocysteine. (2) adenosine(37) in tRNA + 2 reduced [2Fe-2S]-[ferredoxin] + 2 S-adenosyl-L-methionine = 2-methyladenosine(37) in tRNA + 5'-deoxyadenosine + L-methionine + 2 oxidized [2Fe-2S]-[ferredoxin] + S-adenosyl-L-homocysteine
- RlhA, 23S rRNA C2501 and tRNA U34 5'-hydroxylation protein RlhA/YrrN/YrrO (COG0826): KPS_RS12245 (WP_309543104.1, 709 aa), KPS_RS15335 (WP_309541027.1, 430 aa)
- RluA, 23S rRNA- or tRNA-specific pseudouridine synthase RluA (COG0564; EC 5.4.99.28;EC 5.4.99.29): KPS_RS05515 (WP_309542413.1, 558 aa), KPS_RS06995 (WP_309542648.1, 474 aa), KPS_RS11305 (WP_309540363.1, 356 aa)
  uridine(32) in tRNA = pseudouridine(32) in tRNA; uridine(746) in 23S rRNA = pseudouridine(746) in 23S rRNA
- YhaM, 23S rRNA maturation 3'-5' exoribonuclease YhaM (COG3481): KPS_RS00165 (WP_309541542.1, 361 aa), KPS_RS03900 (WP_309542125.1, 289 aa)
Not found in this genome: RlmF (COG3129), RlmJ (COG2961), RlmL (COG0116), MrnC (COG1939)
